A KEGG organism pathway
Organism: Thermoanaerobacter mathranii (Prokaryotes > Bacteria > Clostridia > Thermoanaerobacter)
The steps and any description are KEGG's general ones. This genome's genes are matched to them by orthology.

Reaction sequence 1 (genes listed for only part of it):
Step 1: GTP => 2,5-Diamino-6-(5-phospho-D-ribosylamino)pyrimidin-4(3H)-one. GTP + 4 H2O <=> Formate + 2,5-Diamino-6-(5-phospho-D-ribosylamino)pyrimidin-4(3H)-one + 2 Orthophosphate (R00425, EC 3.5.4.25). Catalysed by 3,4-dihydroxy 2-butanone 4-phosphate synthase / GTP cyclohydrolase II: Tmath_0040.
Step 2: 2,5-Diamino-6-(5-phospho-D-ribosylamino)pyrimidin-4(3H)-one => 5-Amino-6-(5'-phosphoribosylamino)uracil. 2,5-Diamino-6-(5-phospho-D-ribosylamino)pyrimidin-4(3H)-one + H2O <=> 5-Amino-6-(5'-phosphoribosylamino)uracil + Ammonia (R03459, EC 3.5.4.26). Catalysed by diaminohydroxyphosphoribosylaminopyrimidine deaminase / 5-amino-6-(5-phosphoribosylamino)uracil reductase: Tmath_0038.
Step 3: 5-Amino-6-(5'-phosphoribosylamino)uracil => 5-Amino-6-(5'-phospho-D-ribitylamino)uracil. 5-Amino-6-(5'-phospho-D-ribitylamino)uracil + NADP+ <=> 5-Amino-6-(5'-phosphoribosylamino)uracil + NADPH + H+ (R03458, EC 1.1.1.193). Catalysed by diaminohydroxyphosphoribosylaminopyrimidine deaminase / 5-amino-6-(5-phosphoribosylamino)uracil reductase: Tmath_0038.
Step 4: 5-Amino-6-(5'-phospho-D-ribitylamino)uracil => 5-Amino-6-(1-D-ribitylamino)uracil. Reaction R07280. No gene is listed for this step.
Step 5: New starting compound: D-Ribulose 5-phosphate => L-3,4-Dihydroxybutan-2-one 4-phosphate. D-Ribulose 5-phosphate <=> L-3,4-Dihydroxybutan-2-one 4-phosphate + Formate (R07281, EC 4.1.99.12). Catalysed by 3,4-dihydroxy 2-butanone 4-phosphate synthase / GTP cyclohydrolase II: Tmath_0040.
Step 6: 5-Amino-6-(1-D-ribitylamino)uracil + L-3,4-Dihydroxybutan-2-one 4-phosphate => 6,7-Dimethyl-8-(D-ribityl)lumazine. 5-Amino-6-(1-D-ribitylamino)uracil + L-3,4-Dihydroxybutan-2-one 4-phosphate <=> 6,7-Dimethyl-8-(D-ribityl)lumazine + 2 H2O + Orthophosphate (R04457, EC 2.5.1.78). Catalysed by 6,7-dimethyl-8-ribityllumazine synthase: Tmath_0041.
Step 7: 6,7-Dimethyl-8-(D-ribityl)lumazine => Riboflavin. 2 6,7-Dimethyl-8-(D-ribityl)lumazine <=> Riboflavin + 5-Amino-6-(1-D-ribitylamino)uracil (R00066, EC 2.5.1.9). Catalysed by riboflavin synthase: Tmath_0039.
Step 8: Riboflavin => FMN. ATP + Riboflavin <=> ADP + FMN (R00549, EC 2.7.1.26). Catalysed by riboflavin kinase / FMN adenylyltransferase: Tmath_1234.
Step 9: FMN => FAD. ATP + FMN <=> Diphosphate + FAD (R00161, EC 2.7.7.2). Catalysed by riboflavin kinase / FMN adenylyltransferase: Tmath_1234.

Further reactions:
- Dimethylallyl diphosphate => Dimethylallyl phosphate. Dimethylallyl diphosphate + H2O <=> Dimethylallyl phosphate + Orthophosphate (R12896, EC 3.6.1.-). Catalysed by ADP-ribose diphosphatase: Tmath_1160.
- Prenol => Dimethylallyl phosphate. Prenol + ATP <=> Dimethylallyl phosphate + ADP (R12897, EC 2.7.1.-). Catalysed by hydroxyethylthiazole kinase: Tmath_0672, Tmath_0674.

Name of this pathway: Riboflavin metabolism - Thermoanaerobacter mathranii
KEGG pathway tmt00740
Class: Metabolism > Metabolism of cofactors and vitamins
